Tetrahydrofolate biosynthesis in Mobilitalea sibirica

Class: Cofactor biosynthesis. Proteins placed by automatic annotation (unreviewed entries).

Sub-pathway: 5,6,7,8-tetrahydrofolate from 7,8-dihydrofolate
Step 1 of 1: dihydrofolate reductase (EC 1.5.1.3). Genes: I5677_00880 (A0A8J7HB01)
  (6S)-5,6,7,8-tetrahydrofolate + NADP(+) = 7,8-dihydrofolate + NADPH + H(+) [RHEA:15009]
